UMP biosynthesis via salvage pathway in Pseudomonas knackmussii B13

Class: Pyrimidine metabolism. Proteins placed by automatic annotation (unreviewed entries).

Sub-pathway: UMP from uracil
Step 1 of 1: uracil phosphoribosyltransferase (EC 2.4.2.9). Genes: upp (PKB_4684, A0A024HNJ7)
  UMP + diphosphate = 5-phospho-alpha-D-ribose 1-diphosphate + uracil [RHEA:13017]
